Regulon: LOC107418349 targets (part 3 of 4)
Species: Ziziphus jujuba
Database: PlantRegMap
Product: dof zinc finger protein DOF5.6
Method: promoter scan with the factor's binding motif, no further support

Genes with the motif in their promoter, continued:
LOC107403388, LOC107415835, LOC107424994, TRNAA-AGC, LOC107419009, LOC107429899, LOC107417846, LOC107404831, LOC107413864, LOC107422522, LOC107404066, LOC107420135, LOC107419587, LOC107435632, LOC107419274, LOC107411411, LOC107421405, LOC107408851, LOC107431473, LOC107410151, LOC107429003, LOC107410555, LOC107416100, LOC107403669, LOC107416356,
LOC107429371, LOC107415647, LOC107408276, LOC107433292, LOC107426663, LOC107406386, LOC107403413, LOC107427819, LOC107415841, LOC107412882, LOC107419551, LOC107430980, LOC107417967, LOC107418705, LOC107427969, LOC107425678, LOC107433774, LOC107405877, LOC107412594, LOC107431485, LOC107407405, LOC107431530, LOC107420923, LOC107411181, LOC107416474,
LOC107431000, LOC107418025, LOC107428196, LOC107418096, LOC107429893, LOC107427497, LOC107416301, LOC107424909, LOC107414107, LOC107426884, LOC107417403, LOC107421046, LOC107427367, LOC107424323, LOC107417324, LOC107426383, LOC107432321, LOC107406144, LOC107411582, LOC107427654, LOC107423721, LOC107431431, LOC107406452, LOC107419960, LOC107414396,
LOC107429150, LOC107435512, LOC107417517, LOC107432226, LOC107419748, LOC107427656, LOC107405475, LOC107434822, LOC107417696, LOC107431192, LOC107404243, LOC107417421, LOC107435472, LOC107430457, LOC107418320, LOC107422500, LOC107422800, LOC107412374, LOC107421412, LOC107434681, LOC107427270, LOC107411726, LOC107413077, LOC107430134, LOC107417171,
LOC107414725, LOC107411639, LOC107425481, LOC107406590, LOC107426554, LOC107418129, LOC107429559, LOC107412696, LOC107421158, LOC107430148, LOC107403966, LOC107412838, LOC107430093, LOC107426276, LOC107433751, LOC107408503, LOC107435595, LOC107415901, LOC107410521, LOC107411081, LOC107435710, LOC107428294, LOC107432300, LOC107416623, LOC107435011,
LOC107415666, LOC107435736, LOC107435282, LOC107421093, LOC107427757, LOC107417825, LOC107421881, LOC107433193, LOC107421495, LOC107405637, LOC107415201, LOC107414768, LOC107422938, LOC107425100, LOC107427471, LOC107434785, LOC107435484, LOC107428358, LOC107425919, LOC107416635, LOC107413868, LOC107416658, LOC107425392, LOC107434936, LOC107406657,
LOC107409752, LOC107405514, LOC107426980, LOC107429093, LOC107417815, LOC107428799, LOC107420490, LOC107431476, LOC107416373, LOC107431862, LOC107418181, LOC107407318, LOC107408660, LOC107435429, LOC107417256, LOC107434208, LOC107416814, LOC107419922, LOC107406254, LOC107423150, LOC107414002, LOC107429619, LOC107407355, LOC107424538, LOC107426547,
LOC107416442, LOC107420815, LOC107414559, LOC107433714, LOC107425214, LOC107407705, LOC107423919, LOC107405035, LOC107411279, LOC107413865, LOC107428662, LOC107412884, LOC107416954, LOC107423305, LOC107428118, LOC107414450, LOC107428714, LOC107416770, LOC107427921, LOC107427620, LOC107403949, LOC107417663, LOC107420252, LOC107429311, LOC107435895,
LOC107427902, LOC107416766, LOC107434003, LOC107416016, LOC107433687, LOC107412944, LOC107405709, LOC107428781, LOC107428712, LOC107433486, LOC107405414, LOC107422877, LOC107420764, LOC107413437, LOC107426864, LOC107408163, LOC107425745, LOC107415207, LOC107416622, LOC107418113, LOC107403276, LOC107422620, LOC107420713, LOC107425632, LOC107405536,
LOC107424176, LOC107412640, LOC107426842, LOC107432995, LOC107425266, LOC107420181, LOC107421061, LOC107404764, LOC107426635, LOC107413768, LOC107403243, LOC107406411, LOC107433298, LOC107409955, LOC107434187, LOC107420709, LOC107433859, LOC107430501, LOC107415295, LOC107410828, TRNAY-GUA, LOC107433422, LOC107412973, LOC107417811, LOC107406704,
LOC107433880, LOC107405909, LOC107420598, LOC107417485, LOC107435284, LOC107414222, LOC107432222, LOC107431451, LOC107403308, LOC107417120, LOC107430731, LOC107421861, LOC107424026, LOC107417240, LOC107414935, LOC107407939, LOC107413716, LOC107407125, LOC107413920, LOC107425393, LOC107426737, LOC107419008, LOC107410968, LOC107425490, LOC107404480,
LOC107419632, LOC107428214, LOC107426338, LOC107430067, LOC107433869, LOC107414174, LOC107405088, LOC107420537, LOC107426570, LOC107427400, LOC107423767, LOC107431789, LOC107422215, LOC107421049, LOC107415414, LOC107415285, LOC107431832, LOC107423144, LOC107405746, LOC107406067, LOC107415041, LOC107421404, LOC107432950, LOC107422967, LOC107431315,
LOC107410414, LOC107433007, LOC107422444, LOC107426293, LOC107411010, LOC107428036, LOC107433721, LOC107432704, LOC107409540, LOC107414505, LOC107404861, LOC107420751, LOC107407862, LOC107413831, LOC107427713, LOC107407915, LOC107412074, LOC107410737, LOC107424145, LOC107418911, LOC107404319, LOC107410527, LOC107434569, LOC107435075, LOC107432662,
LOC107410852, LOC107418989, LOC107404854, LOC107424911, LOC107421024, LOC107403699, LOC107408428, LOC107422153, LOC107404870, LOC107417378, LOC107404951, LOC107409474, LOC107424835, LOC107430687, LOC107413842, LOC107434064, LOC107418388, LOC107431107, LOC107405271, LOC107412102, LOC107420917, LOC107429170, LOC107404786, LOC107413762, LOC107411037,
LOC107411951, LOC107425138, LOC107412812, LOC107411615, LOC107410205, LOC107423653, LOC107410991, LOC107404318, LOC107412948, LOC107405057, LOC107418892, LOC107429241, LOC107409040, LOC107430654, LOC107407219, LOC107418224, LOC107410689, LOC107435798, LOC107421940, LOC107421378, LOC107417573, LOC107410540, LOC107415302, LOC107410855, LOC107415987,
LOC107429878, LOC107433975, LOC107435824, LOC107420783, LOC107420956, LOC107409317, LOC107405752, LOC107428783, LOC107434818, LOC107432658, LOC107422873, LOC107435568, LOC107407273, LOC107428006, LOC107434068, LOC107422823, LOC107426989, LOC107427696, LOC107422606, LOC107423118, LOC107417822, LOC107429212, LOC107434733, LOC107429124, LOC107404324,
LOC107421730, LOC107408865, LOC107405961, LOC107419342, LOC107428730, LOC107410232, LOC107434237, LOC107434859, LOC107410507, LOC107422114, LOC107429010, LOC107432370, LOC107434185, LOC107433739, LOC107412583, LOC107416655, LOC107421632, LOC107423318, LOC107434088, LOC107426747, LOC107432859, LOC107427197, LOC107408001, LOC107411215, LOC107428660,
LOC107431929, LOC107434867, LOC107420477, LOC107413376, LOC107434029, LOC107429488, LOC107434856, LOC107433734, LOC107411988, LOC107414027, LOC107411699, LOC107416380, LOC107424718, LOC107425527, LOC107420554, LOC107415770, LOC107416181, LOC107429760, LOC107424526, LOC107417555, LOC107421304, LOC107405094, LOC107414514, LOC107434967, LOC107425092,
LOC107426054, LOC107418292, LOC107423176, LOC107417996, LOC107413986, LOC107407338, LOC107426984, LOC107434598, LOC107415803, LOC107403953, LOC107417275, LOC107435096, LOC107428803, LOC107408643, LOC107403914, LOC107417784, LOC107414016, LOC107409567, LOC107403520, LOC107420589, LOC107417000, LOC107428816, LOC107420053, LOC107415913, LOC107422138,
LOC107403320, LOC107420105, LOC107425880, LOC107418095, LOC107419043, LOC107412578, LOC107427412, LOC107428473, LOC107425276, LOC107426822, LOC107433448, LOC107414270, LOC107404829, LOC107413413, LOC107434981, LOC107434701, LOC107411398, LOC107408877, LOC107416096, LOC107435877, LOC107423836, LOC107429944, LOC107423648, LOC107416861, LOC107430608,
LOC107412112, LOC107410873, LOC107422912, LOC107413895, LOC107429642, LOC107410561, LOC107422090, LOC107415477, LOC107431791, LOC107413543, LOC107418528, LOC107410922, LOC107407691, LOC107412258, LOC107434582, LOC107406352, LOC107422414, LOC107420243, LOC107416809, LOC107416842, LOC107421440, LOC107421748, LOC107416627, LOC107430887, LOC107409997,
LOC107412820, LOC107411152, LOC107415542, LOC107429687, LOC107411480, LOC107403812, LOC107419725, LOC107423788, LOC107417951, LOC107421958, LOC107415358, LOC107413435, LOC107408466, LOC107431623, LOC107426524, LOC107407976, LOC107408168, LOC107418253, LOC107425354, LOC107417135, LOC107416133, LOC107414529, LOC107406301, LOC107415433, LOC107426865,
LOC107421336, LOC107433704, LOC107413907, LOC107412525, LOC107420615, LOC107424267, LOC107427251, LOC107407145, LOC107424365, LOC107432527, LOC107408207, LOC107430805, LOC107410276, LOC107418748, LOC107406890, LOC107411598, LOC107419986, LOC107406088, LOC107424935, LOC107418353, LOC107435768, LOC107427211, LOC107406118, LOC107425831, LOC107412555,
LOC107407998, LOC107411201, LOC107427646, LOC107406508, LOC107421836, LOC107411919, LOC107423376, LOC107417467, LOC107411443, LOC107427183, LOC107432306, LOC107422605, LOC107415307, LOC107414588, LOC107432955, LOC107407836, LOC107426194, LOC107423445, LOC107419268, LOC107432907, LOC107403392, LOC107419647, LOC107425757, LOC107427761, LOC107406361,
LOC107424269, LOC107406092, LOC107432905, LOC107404479, LOC107428391, LOC107432597, LOC107418679, LOC107410360, LOC107412559, LOC107415755, LOC107412031, LOC107419861, LOC107412085, LOC107430483, LOC107406580, LOC107431778, LOC107416929, LOC107422705, LOC107421270, LOC107425111, LOC107411414, LOC107403530, LOC107431699, LOC107405245, LOC107420076,
LOC107418551, LOC107413316, LOC107426510, LOC107411208, LOC107427134, LOC107412175, LOC107423656, LOC107419218, LOC107412620, LOC107407260, LOC107426331, LOC107419344, LOC107417681, LOC107408795, LOC107434072, LOC107413958, LOC107408414, LOC107433474, LOC107423164, LOC107416064, LOC107429118, LOC107416779, LOC107416792, LOC107423664, LOC107422758,
LOC107429628, LOC107430891, LOC107425809, LOC107431635, LOC107423489, LOC107430094, LOC107420809, LOC107427218, LOC107435207, LOC107407718, LOC107432211, LOC107428132, LOC107434826, LOC107407216, LOC107408844, LOC107408204, LOC107431905, LOC107419733, LOC107435779, LOC107427228, LOC107406699, LOC107413796, LOC107413608, LOC107408579, LOC107423596,
LOC107423763, LOC107432373, LOC107432414, LOC107406336, LOC107410838, LOC107410349, LOC107420579, LOC107419618, LOC107419648, LOC107427887, LOC107408907, LOC107424671, LOC107434130, LOC107417810, LOC107424063, LOC107412086, LOC107431370, LOC107422686, LOC107405438, LOC107415440, LOC107419452, LOC107430565, LOC107429703, LOC107420851, LOC107408837,
LOC107435241, LOC107407605, LOC107422759, LOC107414837, LOC107424694, LOC107433295, LOC107415734, LOC107418940, LOC107405333, LOC107406365, LOC107432154, LOC107432287, LOC107410788, LOC107418815, LOC107413320, LOC107410078, LOC107419328, LOC107431490, LOC107405395, LOC107403264, LOC107426487, LOC107412062, LOC107423003, LOC107424263, LOC107427918,
LOC107411200, LOC107432773, LOC107404232, LOC107416168, LOC107413366, LOC107426902, LOC107427677, LOC107406027, LOC107427076, LOC107414030, LOC107403646, LOC107432650, LOC107410432, LOC107423403, LOC107421569, LOC107425069, LOC107417025, LOC107404520, LOC107431624, LOC107427975, LOC107404894, LOC107428879, LOC107421238, LOC107435917, LOC107429694,
LOC107433272, LOC107410554, LOC107431497, LOC107420887, LOC107418209, LOC107430721, LOC107418473, LOC107432752, LOC107414703, LOC107410618, LOC107415809, LOC107433740, LOC107432835, LOC107422923, LOC107426810, LOC107433075, LOC107417057, LOC107423551, LOC107408159, LOC107419719, LOC107412439, LOC107406864, LOC107411811, LOC107427724, LOC107431390,
LOC107424464, LOC107423421, LOC107413307, LOC107404649, LOC107413767, LOC107429499, LOC107422211, LOC107412107, LOC107418367, LOC107425981, LOC107414456, LOC107433564, LOC107427862, LOC107431759, LOC107406897, LOC107434329, LOC107434704, LOC107411788, LOC107420239, LOC107428938, LOC107410460, LOC107409896, LOC107426464, LOC107404146, LOC107425220,
LOC107416664, LOC107431681, LOC107405367, LOC107432735, LOC107428978, LOC107406722, LOC107417927, LOC107404927, LOC107411174, LOC107405010, LOC107423093, LOC107430101, LOC107431993, LOC107418554, LOC107414504, LOC107428259, LOC107406307, LOC107416087, LOC107428315, LOC107404738, LOC107405659, LOC107420997, LOC107416479, LOC107424768, LOC107429439,
LOC107429096, LOC107426568, LOC107430544, LOC107432972, LOC107413603, LOC107413205, LOC107411259, LOC107417569, LOC107403469, LOC107406065, LOC107435689, LOC107411012, LOC107431167, LOC107405058, LOC107406321, LOC107434264, LOC107433264, LOC107434482, LOC107409840, LOC107418120, LOC107434887, LOC107404684, LOC107433449, LOC107423932, LOC107422226,
LOC107407263, LOC107423753, LOC107424007, LOC107407758, LOC107425951, LOC107421575, LOC107425278, LOC107407368, LOC107435513, LOC107428474, LOC107417481, LOC107404150, LOC107416216, LOC107427097, LOC107427728, LOC107423222, LOC107404102, LOC107419376, LOC107421792, LOC107412969, LOC107424736, LOC107411983, LOC107429543, LOC107432194, LOC107415432,
LOC107426634, LOC107413861, LOC107433768, LOC107403929, LOC107421325, LOC107432812, LOC107407622, LOC107408630, LOC107406405, LOC107407878, LOC107407102, LOC107405328, LOC107430529, LOC107410539, LOC107428416, LOC107422406, LOC107404057, LOC107431074, LOC107411060, LOC107428452, LOC107412531, LOC107405721, LOC107416753, LOC107420550, LOC107405782,
LOC107425161, LOC107413308, LOC107407847, LOC107419654, LOC107418183, LOC107421959, LOC107416436, LOC107414902, LOC107429225, LOC107435501, LOC107430015, LOC107407162, TRNAS-UGA, LOC107428293, LOC107428292, LOC107429796, LOC107426808, LOC107424304, LOC107420458, LOC107413166, LOC107429500, LOC107406306, LOC107414344, LOC107405458, LOC107423993,
LOC107414909, LOC107429306, LOC107417226, LOC107425051, LOC107430095, LOC107406543, LOC107431118, LOC107421794, LOC107424802, LOC107423871, LOC107423842, LOC107424982, LOC107431120, LOC107427427, LOC107434554, LOC107424623, LOC107404636, LOC107409553, LOC107415580, LOC107414683, LOC107411586, LOC107420449, LOC107408542, LOC107417205, LOC107422477,
LOC107405779, LOC107429833, LOC107429789, LOC107414852, LOC107413758, LOC107433833, LOC107434142, LOC107427321, LOC107425367, LOC107415622, LOC107417829, LOC107429401, LOC107435121, LOC107406631, LOC107414260, LOC107411932, LOC107430900, LOC107424484, LOC107403284, LOC107419917, LOC107425104, LOC107406232, LOC107411448, LOC107417534, LOC107434074,
LOC107433672, LOC107429929, LOC107428963, LOC107406815, LOC107431807, LOC107407822, LOC107403915, LOC107432998, LOC107424991, LOC107425370, LOC107428923, LOC107423999, LOC107413781, LOC107426105, LOC107412955, LOC107434052, LOC107408472, LOC107423010, LOC107433341, LOC107413214, LOC107413729, LOC107416804, LOC107434102, LOC107418445, LOC107427522,
LOC107412407, LOC107422596, LOC107428172, LOC107406746, LOC107428351, LOC107426448, LOC107425384, LOC107414520, LOC107433896, LOC107426365, LOC107421801, LOC107422461, LOC107421064, LOC107423375, LOC107405627, LOC107417892, LOC107425347, LOC107407991, LOC107415512, LOC107403830, LOC107403745, LOC107408166, LOC107414698, LOC107425768, LOC107430801,
LOC107418022, LOC107420586, LOC107424739, LOC107418393, LOC107413306, LOC107435215, LOC107429891, LOC107428037, LOC107431813, LOC107407759, LOC107406845, LOC107424918, LOC107434415, LOC107403498, LOC107416605, LOC107423964, LOC107405341, LOC107408167, LOC107411509, LOC107434222, LOC107413557, LOC107409154, LOC107431458, LOC107422320, LOC107426074,
LOC107426441, LOC107405317, LOC107431502, LOC107435575, LOC107429453, LOC107407661, LOC107431676, LOC107423419, LOC107416899, LOC107403981, LOC107432515, LOC107415105, LOC107405434, LOC107416365, LOC107424792, LOC107414845, LOC107415375, LOC107415651, LOC107421271, LOC107422831, LOC107433857, LOC107431021, LOC107406568, LOC107429918, LOC107410075,
LOC107431254, LOC107417989, LOC107435393, LOC107429147, LOC107405025, LOC107431008, LOC107410227, LOC107425986, LOC107427738, LOC107435729, LOC107408036, LOC107420123, LOC107421532, LOC107406617, LOC107418364, LOC107427222, LOC107410628, LOC107403715, LOC107426446, LOC107413269, LOC107434668, LOC107408678, LOC107414274, LOC107404689, LOC107415898,
LOC107428664, LOC107425962, LOC107419763, LOC107429342, LOC107407955, LOC107404735, LOC107409283, LOC107419813, LOC107431863, LOC107411667, LOC107404173, LOC107435087, LOC107429067, LOC107432176, LOC107410470, LOC107419027, LOC107435503, LOC107428869, LOC107417489, LOC107429082, LOC107432865, LOC107413720, LOC107420922, LOC107428989, LOC107430995,
LOC107410415, LOC107411111, LOC107405369, LOC107432968, LOC107412775, LOC107435496, LOC107424288, LOC107415177, LOC107433615, LOC107421717, LOC107406662, LOC107409328, LOC107414035, LOC107403709, LOC107408450, LOC107421172, LOC107419754, LOC107408134, LOC107420183, LOC107418540, LOC107423112, LOC107421621, LOC107428366, LOC107403984, LOC107429885,
LOC107421915, LOC107414417, LOC107405988, LOC107404259, LOC107418565, LOC107436000, LOC107435827, LOC107425040, LOC107405916, LOC107432082, LOC107409676, LOC107426913, LOC107431729, LOC107429824, LOC107405378, LOC107429970, LOC107417575, LOC107406939, LOC107421144, LOC107432660, LOC107415342, LOC107435978, LOC107407424, LOC107425664, LOC107406087,
LOC107407259, LOC107426239, LOC107430248, LOC107432535, LOC107435680, LOC107430085, LOC107434542, LOC107416031, LOC107418918, LOC107404177, LOC107428111, LOC107431574, LOC107404769, LOC107424162, LOC107430622, LOC107428178, LOC107404541, LOC107416394, LOC107422086, LOC107417400, LOC107408032, LOC107421541, LOC107409631, LOC107430482, LOC107433275,
LOC107430551, LOC107424828, LOC107429181, LOC107430355, LOC107413170, LOC107430222, LOC107431486, LOC107406346, LOC107422408, LOC107406942, LOC107413852, LOC107435443, LOC107404055, LOC107421382, LOC107413807, LOC107431797, LOC107416769, LOC107407502, LOC107417198, LOC107420959, LOC107404433, LOC107419675, LOC107429548, LOC107427502, LOC107428628,
LOC107426322, LOC107426488, LOC107417602, LOC107423749, LOC107404823, LOC107413261, LOC107421690, LOC107426586, LOC107429607, LOC107432717, LOC107432722, LOC107426271, LOC107406805, LOC107420738, LOC107413418, LOC107406495, LOC107435159, LOC107423218, LOC107414442, LOC107414597, LOC107417834, LOC107415709, LOC107407358, LOC107411017, LOC107419958,
LOC107434006, LOC107423546, LOC107425156, LOC107405898, LOC107434257, LOC107422672, LOC107417797, LOC107422331, LOC107404875, LOC107430872, LOC107411317, LOC107423352, LOC107405847, LOC107419279, LOC107411914, LOC107426007, LOC107411974, LOC107411685, LOC107414887, LOC107428906, LOC107407042, LOC107421445, LOC107430411, LOC107429660, LOC107423644,
LOC107412744, LOC107429302, LOC107430659, LOC107429267, LOC107412399, LOC107417488, LOC107423693, LOC107420737, LOC107435709, LOC107404317, LOC107403464, LOC107429308, LOC107419375, LOC107430301, LOC107428587, LOC107424575, LOC107431050, LOC107418995, LOC107416543, LOC107428742, LOC107422994, LOC107435049, LOC107409020, LOC107403476, LOC107422166,
LOC107405166, LOC107412508, LOC107435529, LOC107408912, LOC107417375, LOC107408850, LOC107409929, LOC107433361, LOC107404390, LOC107411034, LOC107423448, LOC107410621, LOC107423636, LOC107424880, LOC107417185, LOC107429585, LOC107413948, LOC107432363, LOC107407409, LOC107413298, LOC107403368, LOC107404059, LOC107415161, LOC107425959, LOC107431536,
LOC107412473, LOC107417101, LOC107420316, LOC107415712, LOC107414947, LOC107416321, LOC107427061, LOC107410549, LOC107422772, LOC107404493, LOC107418865, LOC107405754, LOC107431367, LOC107433452, LOC107410636, LOC107431564, LOC107412563, LOC107422498, LOC107433860, LOC107408330, LOC107420325, LOC107411907, LOC107426600, LOC107424362, LOC107423908,
LOC107418655, LOC107433349, LOC107429230, LOC107433727, LOC107408008, LOC107435363, LOC107407348, LOC107422098, LOC107410499, LOC107414663, LOC107417538, LOC107405393, LOC107418753, LOC107424560, LOC107420562, LOC107413448, LOC107403360, LOC107434196, LOC107413152, LOC107421126, LOC107418709, LOC107423374, LOC107416075, LOC107434331, LOC107410419,
LOC107427441, LOC107430077, LOC107410918, LOC107419601, LOC107415572, LOC107414573, LOC107418677, LOC107414783, LOC107429086, LOC107415707, LOC107430539, LOC107430142, LOC107416299, LOC107431268, LOC107427827, LOC107428395, LOC107421109, LOC107419547, LOC107432078, LOC107418639, LOC107405303, LOC107410791, LOC107405661, LOC107423308, LOC107425382,
LOC107431774, LOC107413928, LOC107420741, LOC107413937, LOC107411815, LOC107425847, LOC107412911, LOC107418260, LOC107432690, LOC107426825, LOC107411495, LOC107419142, LOC107427062, LOC107434375, LOC107406827, LOC107426885, LOC107403640, LOC107411324, LOC107418612, LOC107432080, LOC107404997, LOC107404171, LOC107404097, LOC107419634, LOC107426792,
LOC107427174, LOC107411989, LOC107435342, LOC107431586, LOC107431919, LOC107431400, LOC107410802, LOC107404004, LOC107433023, LOC107418099, LOC107430380, LOC107431834, LOC107414470, LOC107412817, LOC107405152, LOC107431599, LOC107430339, LOC107421788, LOC107417535, LOC107407184, LOC107425417, LOC107431538, LOC107405464, LOC107427385, LOC107419056,
LOC107411340, LOC107429856, LOC107408031, LOC107420386, LOC107410590, LOC107411870, LOC107414939, LOC107435076, LOC107430333, LOC107429659, LOC107413284, LOC107426319, LOC107427419, LOC107416803, LOC107434447, LOC107416514, LOC107435540, LOC107430394, LOC107412436, LOC107420435, LOC107417510, LOC107403439, LOC107419716, LOC107403574, LOC107417258,
LOC107407315, LOC107404534, LOC107404690, LOC107421364, LOC107420972, LOC107426541, LOC107423991, LOC107427127, LOC107434472, LOC107411503, LOC107419691, LOC107422097, LOC107418636, LOC107428833, LOC107427973, LOC107403305, LOC107403693, LOC107405856, LOC107406296, LOC107420884, LOC107403629, LOC107416852, LOC107426327, LOC107435653, LOC107424604,
LOC107434555, LOC107407869, LOC107403716, LOC107404873, LOC107403844, LOC107415834, LOC107413043, LOC107421847, LOC107424379, LOC107408453, LOC107407932, LOC107408365, LOC107435060, LOC107407209, LOC107430147, LOC107429142, LOC107407951, LOC107435519, LOC107408372, LOC107417187, LOC107419611, LOC107429663, LOC107411771, LOC107416305, LOC107417799,
LOC107411985, LOC107408311, LOC107423990, LOC107428702, LOC107423626, LOC107420289, LOC107416272, LOC107428592, LOC107417741, LOC107414799, LOC107416775, LOC107409352, LOC107406450, LOC107405259, LOC107413935, LOC107421786, LOC107420692, LOC107415013, LOC107403776, LOC107404140, LOC107413016, LOC107411441, LOC107423048, LOC107421539, LOC107406742,
LOC107415430, LOC107407761, LOC107417147, LOC107430880, LOC107420560, LOC107415098, LOC107406785, LOC107413168, LOC107406672, LOC107416334, LOC107420133, LOC107408370, LOC107425773, LOC107430182, LOC107431343, LOC107425506, LOC107417331, LOC107425771, LOC107406955, LOC107432045, LOC107410842, LOC107426120, LOC107419859, LOC107425340, LOC107411245,
LOC107410964, LOC107433364, LOC107432524, LOC107424077, LOC107406937, LOC107415723, LOC107417228, LOC107424527, LOC107407585, LOC107415480, LOC107408152, LOC107428052, LOC107414132, LOC107423274, LOC107409505, LOC107419575, LOC107407423, LOC107432985, LOC107415785, LOC107404471, LOC107419037, LOC107427458, LOC107403808, LOC107411689, LOC107429651,
LOC107422054, LOC107409014, LOC107416193, LOC107429033, LOC107426920, LOC107431009, LOC107415665, LOC107423883, LOC107409142, LOC107432796, LOC107405919, LOC107412702, LOC107417704, LOC107416817, LOC107413698, LOC107431717, LOC107409047, LOC107433461, LOC107433033, LOC107422779, LOC107420218, LOC107429292, LOC107435296, LOC107424926, LOC107424116,
LOC107433963, LOC107413646, LOC107424530, LOC107431362, LOC107434280, LOC107407070, LOC107421289, LOC107432945, LOC107419921, LOC107433380, LOC107432353, LOC107406976, LOC107427049, LOC107423577, LOC107431768, LOC107422690, LOC107403309, LOC107406778, LOC107425097, LOC107426291, LOC107431711, LOC107428808, LOC107430354, LOC107434870, LOC107424286,
LOC107430281, LOC107434878, LOC107422771, LOC107405558, LOC107416070, LOC107432598, LOC107435085, LOC107430284, LOC107405120, LOC107425968, LOC107418104, LOC107429952, LOC107404084, LOC107405505, LOC107411833, LOC107417695, LOC107426115, LOC107406039, LOC107415904, LOC107404998, LOC107410716, LOC107427094, LOC107433344, LOC107429440, LOC107419090,
LOC107433216, LOC107422710, LOC107423455, LOC107406180, LOC107423526, LOC107418064, LOC107416446, LOC107427837, LOC107412872, LOC107412639, LOC107417358, LOC107432281, LOC107426096, LOC107419230, LOC107412072, LOC107411001, LOC107405751, LOC107431109, LOC107406882, LOC107424190, LOC107408512, LOC107426673, LOC107424607, LOC107416130, LOC107403432,
LOC107417245, LOC107410653, LOC107410587, LOC107428130, TRNAV-AAC, LOC107403351, LOC107411819, LOC107403268, LOC107429139, LOC107435743, LOC107408033, LOC107418859, LOC107415384, LOC107418034, LOC107412312, LOC107408580, LOC107416645, LOC107428608, LOC107429050, LOC107405743, LOC107422492, LOC107427959, LOC107418069, LOC107420081, LOC107424820,
LOC107430599, LOC107407677, LOC107435711, LOC107423727, LOC107414429, LOC107415713, LOC107425257, LOC107430741, LOC107411428, LOC107416374, LOC107432166, LOC107409775, LOC107419311, LOC107424374, LOC107421223, LOC107424369, LOC107429640, LOC107407859, LOC107422368, LOC107403275, LOC107420546, LOC107403627, LOC107431535, LOC107414155, LOC107403491,
LOC107415830, LOC107413764, LOC107424368, LOC107414575, LOC107429778, LOC107427985, LOC107428318, LOC107412167, LOC107418981, LOC107427777, LOC107417215, LOC107432576, LOC107429618, LOC107403549, LOC107428875, LOC107412415, LOC107424170, LOC107417073, LOC107430208, LOC107420896, LOC107422879, LOC107406816, LOC107406865, LOC107417081, LOC107410921,
LOC107413263, LOC107408841, LOC107408233, LOC107430395, LOC107406426, LOC107421118, LOC107421783, LOC107414483, LOC107404790, LOC107422868, LOC107433839, LOC107407606, LOC107428268, LOC107430262, LOC107427392, LOC107423677, LOC107407064, LOC107426572, LOC107420526, LOC107432452, LOC107415832, LOC107431366, LOC107421554, LOC107424908, LOC107429013,
LOC107413941, LOC107433961, LOC107427681, LOC107424962, LOC107415489, LOC107413860, LOC107411065, LOC107406759, LOC107406557, LOC107431348, LOC107407765, LOC107424759, LOC107417370, LOC107422618, LOC107411588, LOC107408468, LOC107410139, LOC107435329, LOC107412191, LOC107420437, LOC107423277, LOC107429670, LOC107421171, LOC107433655, LOC107421563,
LOC107422104, LOC107431088, LOC107416136, LOC107423259, LOC107411822, LOC107410819, LOC107414989, LOC107404666, LOC107431734, LOC107405302, LOC107416005, LOC107430391, LOC107429481, LOC107432897, LOC107421456, LOC107432367, LOC107429400, LOC107407669, LOC107427746, LOC107429206, LOC107405561, LOC107420719, LOC107411257, LOC107416628, LOC107412597,
LOC107427983, LOC107430669, LOC107423657, LOC107413361, LOC107411828, LOC107434232, LOC107404609, LOC107426381, LOC107430074, LOC107406457, LOC107414842, LOC107414550, LOC107426335, LOC107405084, LOC107424160, LOC107411104, LOC107428722, LOC107417921, LOC107417150, LOC107421340, LOC107430665, LOC107429253, LOC107432381, LOC107404122, LOC107426907,
LOC107420816, LOC107407461, LOC107423687, LOC107422286, LOC107435686, LOC107415589, LOC107416165, LOC107426463, LOC107429613, LOC107415224, LOC107429464, LOC107414223, LOC107412773, LOC107413481, LOC107422214, LOC107406849, LOC107427496, LOC107414561, LOC107412016, LOC107412715, LOC107406460, LOC107414134, LOC107405605, LOC107433401, LOC107412631,
LOC107408467, LOC107420928, LOC107435502, LOC107421018, LOC107417465, LOC107408305, LOC107412443, LOC107419269, LOC107415052, LOC107427232, LOC107430975, LOC107434214, LOC107426972, LOC107420368, LOC107411727, LOC107417905, LOC107422872, LOC107408576, LOC107410150, LOC107408172, LOC107419972, LOC107422935, LOC107433954, LOC107411927, LOC107428668,
LOC107422341, LOC107421966, LOC107426777, LOC107420456, LOC107414421, LOC107433478, LOC107410309, LOC107411825, LOC107431440, LOC107416232, LOC107404566, LOC107430770, LOC107430241, LOC107416853, LOC107434388, LOC107412103, LOC107435739, LOC107434231, LOC107434076, LOC107409581, LOC107427808, LOC107430644, LOC107423689, LOC107434173, LOC107404136,
LOC107433700, LOC107420398, LOC107423628, LOC107433883, LOC107418728, LOC107422335, LOC107426275, LOC107407142, LOC107413565, LOC107418839, LOC107404950, LOC107432181, LOC107406754, LOC107433425, LOC107429510, LOC107429887, LOC107406380, LOC107430696, LOC107404528, LOC107432084, LOC107406434, LOC107414469, LOC107408666, LOC107426569, LOC107404665,
LOC107417221, LOC107426781, LOC107431524, LOC107426636, LOC107414602, LOC107413634, LOC107406615, LOC107429485, LOC107409249, LOC107418983, LOC107403575, LOC107425379, LOC107411838, LOC107413075, LOC107431318, LOC107419182, LOC107417939, LOC107414227, LOC107412392, LOC107418754, LOC107423922, LOC107435432, LOC107410551, LOC107435000, LOC107429549,
LOC107411095, LOC107413428, LOC107410338, LOC107422780, LOC107427161, LOC107416557, LOC107422738, LOC107427428, LOC107432335, LOC107423731, LOC107427215, LOC107416057, LOC107422748, LOC107419774, LOC107411205, LOC107433894, LOC107415659, LOC107433069, LOC107430143, LOC107417832, LOC107429829, LOC107427810, LOC107414722, LOC107430390, LOC107410638,
LOC107426014, LOC107411191, LOC107429000, LOC107424686, LOC107431671, LOC107421470, LOC107425766, LOC107423559, LOC107431427, LOC107435981, LOC107425108, LOC107428149, LOC107415419, LOC107419941, LOC107434860, LOC107423409, LOC107418958, LOC107418085, LOC107434009, LOC107427951, LOC107415072, LOC107421936, LOC107432360, LOC107420794, LOC107416967,
LOC107416673, LOC107406406, LOC107416697, LOC107403990, LOC107420079, LOC107408653, LOC107418561, LOC107413222, LOC107420304, LOC107435449, LOC107429081, LOC107406440, LOC107434240, LOC107435099, LOC107429167, LOC107423652, LOC107424656, LOC107404470, LOC107424559, LOC107427748, LOC107418134, LOC107414385, LOC107435573, LOC107409481, LOC107434926,
LOC107407052, LOC107429051, LOC107429427, LOC107406396, LOC107433625, LOC107434932, LOC107422989, LOC107427655, LOC107414870, LOC107422185, LOC107410632, LOC107419028, LOC107404864, LOC107426213, LOC107424268, LOC107417405, LOC107406690, LOC107422502, LOC107422000, LOC107416744, LOC107435508, LOC107425625, LOC107425198, LOC107430533, LOC107431493,
LOC107424989, LOC107426938, LOC107411539, LOC107421913, LOC107411231, LOC107407627, LOC107419025, LOC107433983, LOC107422304, LOC107403505, LOC107434809, LOC107419019, LOC107414299, LOC107434647, LOC107420814, LOC107415037, LOC107425691, LOC107417558, LOC107414231, LOC107405352, LOC107404366, LOC107422581, LOC107430455, LOC107425504, LOC107406037,
LOC107414729, LOC107427140, LOC107407631, LOC107418073, LOC107428769, LOC107427807, LOC107429995, LOC107426165, LOC107407407, LOC107430714, LOC107417667, LOC107404947, LOC107433650, LOC107433485, LOC107413626, LOC107428889, LOC107432196, LOC107427504, LOC107416247, LOC107417242, LOC107417554, LOC107414660, LOC107416631, LOC107417365, LOC107434657,
LOC107429091, LOC107425348, LOC107411554, LOC107408106, LOC107424141, LOC107407029, LOC107427530, LOC107409033, TRNAL-UAA, LOC107412371, LOC107416812, LOC107414437, LOC107427351, LOC107417188, LOC107409856, LOC107425600, LOC107420668, LOC107415104, LOC107406977, LOC107416806, LOC107432604, LOC107408960, LOC107424149, LOC107419236, LOC107405784,
LOC107411305, LOC107435305, LOC107415534, LOC107429132, LOC107431039, LOC107424351, LOC107419967, LOC107403942, LOC107405471, LOC107407140, LOC107414929, LOC107432802, LOC107404745, LOC107422514, LOC107432304, LOC107428146, LOC107405095, LOC107413065, LOC107423278, LOC107416282, LOC107423228, LOC107422682, LOC107407167, LOC107407230, LOC107420776
